Organism: Medicago truncatula
Source: MapMan bin assignment (PLAZA 5.0)

Genes assigned to this bin (9):
Medtr4g085590, Medtr4g094368, Medtr4g094812, Medtr4g094815, Medtr4g094898, Medtr4g094925, Medtr6g091680, Medtr8g021225, Medtr8g101900

MapMan bin: Cell wall organisation > lignin > monolignol biosynthesis > caffeoyl-CoA 3-O-methyltransferase (CCoA-OMT)
Identifier: 21.6.1.4
Parent bin: Cell wall organisation > lignin > monolignol biosynthesis
